# Cysteine and methionine metabolism - Lactococcus formosensis
KEGG pathway lfo00270
Organism: Lactococcus formosensis (Prokaryotes > Bacteria > Bacilli > Lactococcus)
The steps and any description are KEGG's general ones. This genome's genes are matched to them by orthology.
Only part of this genome's gene assignments is listed here.
Class: Metabolism > Amino acid metabolism

Cysteine biosynthesis, serine => cysteine (module M00021, complete in this genome)
(1) L-Serine <=> O-Acetyl-L-serine. L-Serine + Acetyl-CoA <=> O-Acetyl-L-serine + CoA (R00586, EC 2.3.1.30). Catalysed by serine O-acetyltransferase: cysE (LMK00_09405).
(2) O-Acetyl-L-serine + Hydrogen sulfide => L-Cysteine. O-Acetyl-L-serine + Hydrogen sulfide <=> L-Cysteine + Acetate (R00897, EC 2.5.1.47). Catalysed by cysteine synthase: cysK (LMK00_01615).

Cysteine biosynthesis, methionine => cysteine (module M00609, partly present)
(1) L-Methionine => S-Adenosyl-L-methionine. Orthophosphate + Diphosphate + S-Adenosyl-L-methionine <=> ATP + L-Methionine + H2O (R00177, EC 2.5.1.6). Catalysed by S-adenosylmethionine synthetase: metK (LMK00_09625).
(2) S-Adenosyl-L-methionine => S-Adenosyl-L-homocysteine. Reaction R10404.
(3) S-Adenosyl-L-homocysteine => S-Ribosyl-L-homocysteine. S-Adenosyl-L-homocysteine + H2O <=> S-Ribosyl-L-homocysteine + Adenine (R00194, EC 3.2.2.9). Catalysed by adenosylhomocysteine nucleosidase: LMK00_09540.
(4) S-Ribosyl-L-homocysteine => L-Homocysteine. S-Ribosyl-L-homocysteine <=> (S)-4,5-Dihydroxypentane-2,3-dione + L-Homocysteine (R01291, EC 4.4.1.21). Catalysed by S-ribosylhomocysteine lyase: LMK00_10525.
(5) L-Homocysteine => L-Cystathionine. Reaction R10305.
(6) L-Cystathionine <=> L-Cysteine. Reaction R01001.

Further reactions
- 5'-Methylthioadenosine => 5-Methylthio-D-ribose. 5'-Methylthioadenosine + H2O <=> Adenine + 5-Methylthio-D-ribose (R01401, EC 3.2.2.9). Catalysed by adenosylhomocysteine nucleosidase: LMK00_09540.
- L-Cystathionine => L-Homocysteine. L-Cystathionine + H2O <=> L-Homocysteine + Ammonia + Pyruvate (R01286, EC 4.4.1.13). Catalysed by cysteine-S-conjugate beta-lyase: LMK00_05825; cysteine-S-conjugate beta-lyase: LMK00_02995.
- S-Adenosyl-L-methionine => S-Adenosyl-L-homocysteine. S-Adenosyl-L-methionine + DNA cytosine <=> S-Adenosyl-L-homocysteine + 5-Methylcytosine in DNA (R04858, EC 2.1.1.37). Catalysed by DNA (cytosine-5)-methyltransferase 1: LMK00_03965.
- 2-Oxobutanoate <=> (S)-2-Aminobutanoate. (S)-2-Aminobutanoate + 2-Oxoglutarate <=> 2-Oxobutanoate + L-Glutamate (R10991, EC 2.6.1.42). Catalysed by branched-chain amino acid aminotransferase: LMK00_05240.
- (S)-2-Aminobutanoate => gamma-L-Glutamyl-L-2-aminobutyrate. ATP + L-Glutamate + (S)-2-Aminobutanoate <=> ADP + Orthophosphate + gamma-L-Glutamyl-L-2-aminobutyrate (R10993, EC 6.3.2.2). Catalysed by glutamate---cysteine ligase: gshAB (LMK00_06215).
- L-Cysteine <=> Pyruvate. L-Cysteine + H2O <=> Hydrogen sulfide + Pyruvate + Ammonia (R00782, EC 4.4.1.13). Catalysed by cysteine-S-conjugate beta-lyase: LMK00_05825; cysteine-S-conjugate beta-lyase: LMK00_02995.
- 3-Sulfino-L-alanine <=> L-Alanine + Sulfur dioxide (R00863, EC 4.1.1.12). Catalysed by aspartate 4-decarboxylase: LMK00_03500.
- Mercaptopyruvate => 3-Mercaptolactate. 3-Mercaptolactate + NAD+ <=> Mercaptopyruvate + NADH + H+ (R03104, EC 1.1.1.27). Catalysed by L-lactate dehydrogenase: LMK00_00805, LMK00_02095, LMK00_03310.
- L-Cystine => Thiocysteine. L-Cystine + H2O <=> Pyruvate + Ammonia + Thiocysteine (R02408, EC 4.4.1.13). Catalysed by cysteine-S-conjugate beta-lyase: LMK00_05825; cysteine-S-conjugate beta-lyase: LMK00_02995.
- L-Serine => Dehydroalanine. L-Serine <=> Dehydroalanine + H2O (R00590, EC 4.3.1.17). Catalysed by L-serine dehydratase: sdaAA (LMK00_07625), sdaAB (LMK00_07630).
- O-Phospho-L-serine => L-Cysteine. O-Phospho-L-serine + Hydrogen sulfide <=> L-Cysteine + Orthophosphate (R07274, EC 2.5.1.47). Catalysed by cysteine synthase: cysK.
- L-Methionine S-oxide => L-Methionine. L-Methionine + Thioredoxin disulfide + H2O <=> L-Methionine S-oxide + Thioredoxin (R02025, EC 1.8.4.14). Catalysed by L-methionine (R)-S-oxide reductase: LMK00_11230.

Modules complete in this genome
- Cysteine biosynthesis, serine => cysteine (M00021)
